Organism: Natronolimnobius baerhuensis. Proteins placed by automatic annotation (unreviewed entries).

Sub-pathway: dUMP from dCTP (dUTP route)
Step 1 of 2: dCTP deaminase (EC 3.5.4.13). Genes: dcd (B2G88_04935, A0A202ED72)
  dCTP + H2O + H(+) = dUTP + NH4(+) [RHEA:22680]

Pathway: dUMP biosynthesis (pyrimidine metabolism) in Natronolimnobius baerhuensis.
